Organism: Trichuris trichiura. Proteins placed by automatic annotation (unreviewed entries).

Sub-pathway: S-adenosylmethioninamine from S-adenosyl-L-methionine
Step 1 of 1: adenosylmethionine decarboxylase (EC 4.1.1.50). Genes: TTRE_0000473901 (A0A077Z9K0)
  S-adenosyl-L-methionine + H(+) = S-adenosyl 3-(methylsulfanyl)propylamine + CO2 [RHEA:15981]

Pathway: S-adenosylmethioninamine biosynthesis (amine and polyamine biosynthesis) in Trichuris trichiura.
